Organism: Francisella frigiditurris. Proteins placed by automatic annotation (unreviewed entries).

Sub-pathway: L-valine from pyruvate
Step 1 of 4: acetolactate synthase (EC 2.2.1.6). Genes: ilvB (KX01_562, A0A1J0KS79)
  2 pyruvate + H(+) = (2S)-2-acetolactate + CO2 [RHEA:25249]
Step 2 of 4: ketol-acid reductoisomerase (NADP(+)) (EC 1.1.1.86); ketol-acid reductoisomerase [NAD(P)(+)] (EC 1.1.1.383). Genes: ilvC (KX01_442, A0A1J0KUY3)
  (2R)-2,3-dihydroxy-3-methylbutanoate + NADP(+) = (2S)-2-acetolactate + NADPH + H(+) [RHEA:22068]
Step 3 of 4: dihydroxy-acid dehydratase (EC 4.2.1.9). Genes: ilvD (KX01_561, A0A1J0KTW7)
  (2R,3R)-2,3-dihydroxy-3-methylpentanoate = (S)-3-methyl-2-oxopentanoate + H2O [RHEA:27694]
  (2R)-2,3-dihydroxy-3-methylbutanoate = 3-methyl-2-oxobutanoate + H2O [RHEA:24809]
Step 4 of 4: branched-chain-amino-acid transaminase (EC 2.6.1.42). Genes: ilvE (KX01_957, A0A1J0KTQ3)
  L-valine + 2-oxoglutarate = 3-methyl-2-oxobutanoate + L-glutamate [RHEA:24813]
  L-leucine + 2-oxoglutarate = 4-methyl-2-oxopentanoate + L-glutamate [RHEA:18321]
  L-isoleucine + 2-oxoglutarate = (S)-3-methyl-2-oxopentanoate + L-glutamate [RHEA:24801]

Pathway: L-valine biosynthesis (amino-acid biosynthesis) in Francisella frigiditurris.
